EMBL GEMs Oleibacter marinus DSM 24913: Fatty Acid Metabolism
Organism: Oleibacter marinus DSM 24913
4 reactions and 2 genes.
The model file names no subsystems; reactions are grouped by the subsystem or pathway that their identifiers have in BiGG, VMH, KEGG or MetaCyc, so a group may be only a fragment of its pathway.

1. Palmitoyl CoA desaturase  n C160CoA   n C161CoA (DESAT16), EC 1.14.19.1
   H+ + NADPH + O2 + Palmitoyl-CoA (n-C16:0CoA) -> 2 H2O + Hexadecenoyl-CoA (n-C16:1CoA) + NADP+  (cytosol)
   Genes: WP_076516190.1 or WP_076518042.1

2. Stearoyl CoA desaturase  n C180CoA   n C181CoA (DESAT18), EC 1.14.19.1
   H+ + NADPH + O2 + Stearoyl-CoA (n-C18:0CoA) -> 2 H2O + NADP+ + Octadecenoyl-CoA (n-C18:1CoA)  (cytosol)
   Genes: WP_076516190.1

3. FAO10
   ATP + 9 CoA + 7 FAD + 8 H2O + 8 NAD+ + Octadecenoate (n-C18:1) -> 9 Acetyl-CoA + AMP + 7 FADH2 + 8 H+ + 8 NADH + Diphosphate  (cytosol)

4. Fatty acid oxidation (octadecanoate) (FAO3)
   ATP + 9 CoA + 8 FAD + 8 H2O + 8 NAD+ + Octadecanoate (n-C18:0) -> 9 Acetyl-CoA + AMP + 8 FADH2 + 8 H+ + 8 NADH + Diphosphate  (cytosol)